phospholipid desaturation

Organism: Oryza barthii
Source: ObarthiiCyc enzyme list, placed on PMN pathways by enzyme name (computationally predicted pathway/genome database)

Steps:
1. 1-oleoyl-2-oleoyl-phosphatidylcholine + dioxygen + 2 ferrocytochrome b5 + 2 H+ => 1-linoleoyl-2-oleoyl-phosphatidylcholine + 2 H2O + 2 ferricytochrome b5 (EC 1.14.19.22; RXN-8320)
   no enzyme is linked to this step in the database
2. 1-linoleoyl-2-oleoyl-phosphatidylcholine + dioxygen + 2 ferrocytochrome b5 + 2 H+ => 1-α-linolenoyl-2-oleoyl-phosphatidylcholine + 2 H2O + 2 ferricytochrome b5 (EC 1.14.19.25; RXN-8321)
   no enzyme is linked to this step in the database
3. 1-α-linolenoyl-2-oleoyl-phosphatidylcholine + dioxygen + 2 ferrocytochrome b5 + 2 H+ => 1-α-linolenoyl-2-linoleoyl-phosphatidylcholine + 2 H2O + 2 ferricytochrome b5 (EC 1.14.19.22; RXN-8330)
   no enzyme is linked to this step in the database
4. 1-oleoyl-2-oleoyl-phosphatidylcholine + dioxygen + 2 ferrocytochrome b5 + 2 H+ => 1-oleoyl-2-linoleoyl-phosphatidylcholine + 2 H2O + 2 ferricytochrome b5 (EC 1.14.19.22; RXN-8327)
   no enzyme is linked to this step in the database
5. 1-oleoyl-2-linoleoyl-phosphatidylcholine + dioxygen + 2 ferrocytochrome b5 + 2 H+ => 1-linoleoyl-2-linoleoyl-phosphatidylcholine + 2 H2O + 2 ferricytochrome b5 (EC 1.14.19.22; RXN-8322)
   no enzyme is linked to this step in the database
6. 1-linoleoyl-2-linoleoyl-phosphatidylcholine + dioxygen + 2 ferrocytochrome b5 + 2 H+ => 1-α-linolenoyl-2-linoleoyl-phosphatidylcholine + 2 H2O + 2 ferricytochrome b5 (EC 1.14.19.25; RXN-8323)
   no enzyme is linked to this step in the database
7. 1-α-linolenoyl-2-linoleoyl-phosphatidylcholine + dioxygen + 2 ferrocytochrome b5 + 2 H+ => 1-α-linolenoyl-2-α-linolenoyl-phosphatidylcholine + 2 H2O + 2 ferricytochrome b5 (EC 1.14.19.25; RXN-8331)
   no enzyme is linked to this step in the database
   follows step 3
8. 1-oleoyl-2-linoleoyl-phosphatidylcholine + dioxygen + 2 ferrocytochrome b5 + 2 H+ => 1-oleoyl-2-α-linolenoyl-phosphatidylcholine + 2 H2O + 2 ferricytochrome b5 (EC 1.14.19.25; RXN-8326)
   no enzyme is linked to this step in the database
   follows step 4
9. 1-oleoyl-2-α-linolenoyl-phosphatidylcholine + dioxygen + 2 ferrocytochrome b5 + 2 H+ => 1-linoleoyl-2-α-linolenoyl-phosphatidylcholine + 2 H2O + 2 ferricytochrome b5 (EC 1.14.19.22; RXN-8324)
   no enzyme is linked to this step in the database
10. 1-linoleoyl-2-oleoyl-phosphatidylcholine + dioxygen + 2 ferrocytochrome b5 + 2 H+ => 1-linoleoyl-2-linoleoyl-phosphatidylcholine + 2 H2O + 2 ferricytochrome b5 (EC 1.14.19.22; RXN-8328)
   no enzyme is linked to this step in the database
   follows step 1
11. 1-linoleoyl-2-linoleoyl-phosphatidylcholine + dioxygen + 2 ferrocytochrome b5 + 2 H+ => 1-linoleoyl-2-α-linolenoyl-phosphatidylcholine + 2 H2O + 2 ferricytochrome b5 (EC 1.14.19.25; RXN-8329)
   no enzyme is linked to this step in the database
   follows step 5
12. 1-linoleoyl-2-α-linolenoyl-phosphatidylcholine + dioxygen + 2 ferrocytochrome b5 + 2 H+ => 1-α-linolenoyl-2-α-linolenoyl-phosphatidylcholine + 2 H2O + 2 ferricytochrome b5 (EC 1.14.19.25; RXN-8325)
   no enzyme is linked to this step in the database
   follows step 9
13. 1-oleoyl-2-palmitoyl-phosphatidylglycerol + dioxygen + 2 reduced ferredoxin [iron-sulfur] cluster + 2 H+ => 1-linoleoyl-2-palmitoyl-phosphatidylglycerol + 2 H2O + 2 oxidized ferredoxin [iron-sulfur] cluster (EC 1.14.19.23; RXN-8316)
   enzyme: 1-18:1-2-16:0-phosphatidylglycerol desaturase, encoded by OBART08G05100
14. 1-linoleoyl-2-palmitoyl-phosphatidylglycerol + dioxygen + 2 reduced ferredoxin [iron-sulfur] cluster + 2 H+ => 1-α-linolenoyl-2-palmitoyl-phosphatidylglycerol + 2 H2O + 2 oxidized ferredoxin [iron-sulfur] cluster (EC 1.14.19.35; RXN-8317)
   enzyme: 1-18:2-2-16:0-phosphatidylglycerol desaturase, encoded by OBART08G05100
15. 1-α-linolenoyl-2-palmitoyl-phosphatidylglycerol + dioxygen + 2 reduced ferredoxin [iron-sulfur] cluster + 2 H+ => 1-α-linolenoyl-2-(3E)-hexadecenoyl-phosphatidylglycerol + 2 H2O + 2 oxidized ferredoxin [iron-sulfur] cluster (EC 1.14.19.43; RXN-8319)
   enzyme: 1-18:3-2-16:0-phosphatidylglycerol desaturase, encoded by OBART08G05100
16. 1-oleoyl-2-palmitoyl-phosphatidylglycerol + dioxygen + 2 reduced ferredoxin [iron-sulfur] cluster + 2 H+ => 1-oleoyl-2-(3E)-hexadecenoyl-phosphatidylglycerol + 2 H2O + 2 oxidized ferredoxin [iron-sulfur] cluster (EC 1.14.19.43; RXN-1725)
   enzyme: 1-18:1-2-16:0-phosphatidylglycerol desaturase, encoded by OBART08G05100
17. 1-oleoyl-2-(3E)-hexadecenoyl-phosphatidylglycerol + dioxygen + 2 reduced ferredoxin [iron-sulfur] cluster + 2 H+ => 1-linoleoyl-2-(3E)-hexadecenoyl-phosphatidylglycerol + 2 H2O + 2 oxidized ferredoxin [iron-sulfur] cluster (EC 1.14.19.23; RXN-1726)
   no enzyme is linked to this step in the database
18. 1-linoleoyl-2-palmitoyl-phosphatidylglycerol + dioxygen + 2 reduced ferredoxin [iron-sulfur] cluster + 2 H+ => 1-linoleoyl-2-(3E)-hexadecenoyl-phosphatidylglycerol + 2 H2O + 2 oxidized ferredoxin [iron-sulfur] cluster (EC 1.14.19.43; RXN-8318)
   enzyme: 1-18:2-2-16:0-phosphatidylglycerol desaturase, encoded by OBART08G05100
   follows step 13
19. 1-linoleoyl-2-(3E)-hexadecenoyl-phosphatidylglycerol + dioxygen + 2 reduced ferredoxin [iron-sulfur] cluster + 2 H+ => 1-α-linolenoyl-2-(3E)-hexadecenoyl-phosphatidylglycerol + 2 H2O + 2 oxidized ferredoxin [iron-sulfur] cluster (EC 1.14.19.35; RXN-1727)
   no enzyme is linked to this step in the database
   follows step 17
20. 1-palmitoyl-2-oleoyl-phosphatidylcholine + dioxygen + 2 ferrocytochrome b5 + 2 H+ => 1-palmitoyl-2-linoleoyl-phosphatidylcholine + 2 H2O + 2 ferricytochrome b5 (EC 1.14.19.22; RXN-8360)
   no enzyme is linked to this step in the database
21. 1-palmitoyl-2-linoleoyl-phosphatidylcholine + dioxygen + 2 ferrocytochrome b5 + 2 H+ => 1-palmitoyl-2-α-linolenoyl-phosphatidylcholine + 2 H2O + 2 ferricytochrome b5 (EC 1.14.19.25; RXN-8361)
   no enzyme is linked to this step in the database

Genes (1): OBART08G05100

Identifier: PWY-762
Synonyms: fatty acid desaturation; polyunsaturated phospholipid biosynthesis
Pathway class: Phospholipid Biosynthesis
Evidence in the reference record: experimental
References: PMID 10677432

Summary (from the reference record of this pathway):
Fatty acids constitute a major component of plant membranes in the form of glycerolipids, mainly phosphoglycerolipids and glycosylglycerolipids. The majority of them have C16 or C18 carbon chains and are attached to the sn-1 and sn-2 positions of the glycerol backbone. In Arabidopsis, the major fatty acids are C16:0, C16:1, C16:2, C16:3, C18:1, C18:2, and C18:3. Unsaturated fatty acids are significant to membrane functions such as photosynthesis and cold tolerance. C16:3 and C18:3 together make up more than 90% of the fatty acid content of monogalactosyldiacylglycerol (MGDG), a major glycosylglycerolipid of leaf chloroplast membranes. C18:1 is desaturated from C18:0 in the form of stearoyl-ACP (oleate biosynthesis I (plants)) and is subsequently incorporated into glycerolipids. The rest of the unsaturated fatty acids, C16:1, C16:2, C16:3, C18:2 and C18:3, on the other hand, are desaturated from C16:0 or C18:1 after C16:0 and C18:1 are incorporated into glycerolipids. These latter desaturation processes are catalyzed by membrane-bound fatty acid desaturases, and occur in chloroplasts and ER. Fatty acid desaturation is best studied in Arabidopsis using desaturase mutants. The desaturation of phosphatidylglycerol occurs in the chloroplast, and the desaturation of phosphatidylcholine occurs in the ER. Note that desaturation occurs on both sn-1 and sn-2 acyl chains, and that the order of the desaturation steps on one chain versus the other is not known. Here, all the possible steps are presented.
